Organism: Lotus japonicus
Source: MapMan bin assignment (MapMan store resource 543)

Genes assigned to this bin (2):
- lotjagi1g1v0720400
- lotjagi5g1v0260900

MapMan bin: Chromatin organisation > nucleosome remodeling > SWI/SNF chromatin remodeling complexes > BAF-type modules > component BRIP
Identifier: 12.4.1.2.4
Parent bin: Chromatin organisation > nucleosome remodeling > SWI/SNF chromatin remodeling complexes > BAF-type modules
